CDP-diacylglycerol biosynthesis in Couchioplanes caeruleus subsp. caeruleus

Class: Phospholipid metabolism. Proteins placed by automatic annotation (unreviewed entries).

Sub-pathway: CDP-diacylglycerol from sn-glycerol 3-phosphate
Step 3 of 3: phosphatidate cytidylyltransferase (EC 2.7.7.41). Genes: BG844_31850 (A0A1K0GMM9)
  a 1,2-diacyl-sn-glycero-3-phosphate + CTP + H(+) = a CDP-1,2-diacyl-sn-glycerol + diphosphate [RHEA:16229]
